L-tyrosine degradation I

Organism: Olea europaea var. sylvestris
Source: Oeuropaea_sylvestrisCyc enzyme list, placed on PMN pathways by enzyme name (computationally predicted pathway/genome database)

Identifier: TYRFUMCAT-PWY
Synonyms: tyrosine fumarate catabolism
Pathway class: L-tyrosine Degradation
Evidence in the reference record: computational

Summary (from the reference record of this pathway):
This pathway of L-tyrosine degradation has been characterized in mammals, some bacteria, and the fungi Aspergillus nidulans and Aspergillus fumigatus [PMID 9734339, 7568087, 15262943, 19028908] and reviewed in [PMID 15581571] and [PMID 11567547]. L-Phenylalanine degradation shares this pathway after its initial hydroxylation to L-tyrosine (see MetaCyc pathway L-phenylalanine degradation I (aerobic)). Aspergillus nidulans also degrades phenylacetate via 2-hydroxyphenylacetate to homogentisate using this pathway [PMID 7673153]. The pathway ends in intermediates of central metabolism, as indicated by the pathway links. Deficiencies of enzymes in this pathway have been associated with several human genetic disorders (as indicated in the comments for the individual enzymes in this pathway). Homogentisate is a central intermediate. In addition to being further catabolized, it can also be a biosynthetic precursor for melanins (in [PMID 8071207]), and is used by higher plants in the biosynthesis of plastoquinone and tocopherols (in [PMID 15157070] and reviewed in [PMID 15581571]) (see MetaCyc pathways plastoquinol-9 biosynthesis I and vitamin E biosynthesis (tocopherols)).

This pathway does not occur in Escherichia coli and Salmonella, which cannot utilize L-tyrosine as a carbon and energy source (McFall, E. and Newman E. G. in [Neidhardt87]). The pathway is also lacking in the yeast Saccharomyces cerevisiae which uses a limited number of carbon sources for growth, but can use most amino acids as sole nitrogen source (in [PMID 15933030]) (see MetaCyc pathways L-phenylalanine degradation II (anaerobic) and L-phenylalanine degradation III).

A variation of this pathway has been reported in some Gram positive bacteria that can degrade L-tyrosine via 2,5-dihydroxyphenylacetate (homoprotocatechuate), rather than homogentisate, to pyruvate and succinate [PMID 931949, 20216]. Another variation has been shown in the gram positive bacterium Nocardia sp. 239 which can degrade L-tyrosine to homogentisate via p-hydroxyphenylpyruvate, p-hydroxyphenylacetaldehyde, and p-hydroxyphenylacetate. D- and L-phenylalanine were similarly degraded by this organism via the corresponding non-hydroxylated compounds [deBoer88a]. There is also evidence that the yeast Yarrowia lipolytica can degrade tyrosine to homogentisate through these intermediates [PMID 11472920]. Among the archaea, however, there is little information regarding aromatic amino acid degradation, even in the well studied hyperthermophile Pyrococcus furiosus (in [PMID 15803651]), although a preliminary pathway has been proposed [PMID 8206994].

Reaction steps:
1. L-tyrosine + 2-oxoglutarate <=> 3-(4-hydroxyphenyl)pyruvate + L-glutamate (EC 2.6.1.1, 2.6.1.57, 2.6.1.5, 2.6.1.27; TYROSINE-AMINOTRANSFERASE-RXN)
   enzyme: tyrosine aminotransferase, encoded by Oeu025361.1, Oeu019300.1, Oeu021953.1, Oeu060627.1, Oeu028170.2, Oeu036077.1, Oeu006803.1, Oeu056721.1, Oeu049181.1, Oeu056720.1
2. 3-(4-hydroxyphenyl)pyruvate + dioxygen => CO2 + homogentisate (EC 1.13.11.27; 4-HYDROXYPHENYLPYRUVATE-DIOXYGENASE-RXN)
   enzyme: 4-hydroxyphenylpyruvate dioxygenase, encoded by Oeu051389.1
3. dioxygen + homogentisate => H+ + 4-maleyl-acetoacetate (EC 1.13.11.5; HOMOGENTISATE-12-DIOXYGENASE-RXN)
   enzyme: homogentisate oxygenase, encoded by Oeu061326.1, Oeu061327.1, Oeu061328.1
4. 4-maleyl-acetoacetate => 4-fumaryl-acetoacetate (EC 5.2.1.2; MALEYLACETOACETATE-ISOMERASE-RXN)
   no enzyme is linked to this step in the database
5. 4-fumaryl-acetoacetate + H2O => fumarate + acetoacetate + H+ (EC 3.7.1.2; FUMARYLACETOACETASE-RXN)
   enzyme: fumarylacetoacetate hydrolase, encoded by Oeu044422.1

Genes (15): Oeu025361.1, Oeu019300.1, Oeu021953.1, Oeu060627.1, Oeu028170.2, Oeu036077.1, Oeu006803.1, Oeu056721.1, Oeu049181.1, Oeu056720.1, Oeu051389.1, Oeu061326.1, Oeu061327.1, Oeu061328.1, Oeu044422.1
